EMBL GEMs Acidiphilium angustum ATCC 35903, a genome-scale metabolic model of Acidiphilium angustum ATCC 35903: subsystems with one or two reactions
The model file names no subsystems; reactions are grouped by the subsystem or pathway that their identifiers have in BiGG, VMH, KEGG or MetaCyc, so a group may be only a fragment of its pathway.

- Succinyl-CoA + 3-Oxoadipate => 3-Oxoadipyl-CoA + Succinate in the cytosol. 3-oxoadipate CoA-transferase (EC 2.8.3.6), encoded by WP_029310697.1 and WP_029310698.1.
Subsystem: Aromatic Compounds Degradation, B Ketoadipate pathway

- CoA + 3-Oxoadipyl-CoA => Acetyl-CoA + Succinyl-CoA in the cytosol. 3-oxoadipyl-CoA thiolase (EC 2.3.1.174), encoded by WP_029310696.1 or WP_029313483.1.
Subsystem: Benzoate degradation

- 4-Aminobutanal + H2O + NADP+ => 4-Aminobutanoate + 2 H+ + NADPH in the cytosol. 4-Aminobutyraldehyde:NAD+ oxidoreductase (EC 1.2.1.3), encoded by WP_029313539.1.
Subsystem: Urea cycle and metabolism of amino groups

- 5-Carboxymethyl-2-hydroxymuconate => 5-Carboxy-2-oxohept-3-enedioate in the cytosol. 5 carboxymethyl 2 hydroxymuconate delta isomerase (EC 5.3.3.10), no gene assigned.
- 2-Hydroxyhepta-2-4-dienedioate <=> 2-Oxohept-3-ene-1,7-dioate in the cytosol. 2-hydroxyhepta-2,4-diene-1,7-dioate isomerase, encoded by WP_029311831.1 or WP_029312452.1.
Subsystem: Tyrosine metabolism

- ATP + CoA + Propionate (n-C3:0) => AMP + Propanoyl-CoA + Diphosphate in the cytosol. Acetyl-CoA synthase (propionate) (EC 6.2.1.17), encoded by WP_035229112.1 or WP_051657498.1.
- CoA + NAD+ + (S)-Methylmalonate semialdehyde => CO2 + NADH + Propanoyl-CoA in the cytosol. (S)-Methylmalonate semialdehyde:NAD+ oxidoreductase (CoA-propanoylating) (EC 1.2.1.27), encoded by WP_029310458.1.
Subsystem: Propanoate metabolism

- Acetyl phosphate + H2O => Acetate + H+ + Phosphate in the cytosol. Acylphosphatase (2) (EC 3.6.1.7), encoded by WP_029312462.1.
Subsystem: Pyruvate Met

- AMP + Inorganic triphosphate <=> ADP + Diphosphate in the cytosol. Adenylate kinase (Inorganic triphosphate) (EC 2.7.4.3), encoded by WP_029312073.1.
- ATP + Ammonium + UTP => ADP + CTP + 2 H+ + Phosphate in the cytosol. CTP synthase  NH3 (EC 6.3.4.2), encoded by WP_029313258.1.
Subsystem: Nucleotide Metabolism

- DAMP + DATP <=> 2 DADP in the cytosol. Adenylate kinase (d form), encoded by WP_029312073.1.
- ATP + H+ + Sulfate => Adenosine 5'-phosphosulfate + Diphosphate in the cytosol. Sulfate adenylyltransferase (EC 2.7.7.4), encoded by WP_029311344.1 and WP_076454417.1.
Subsystem: Nucleotides

- Acetamide [extracellular space] <=> Acetamide [cytosol]. Acetamide transport, extracellular, no gene assigned.
Subsystem: Transport of unknown mechanism

- 5-amino-1-(5-phospho-D-ribosyl)imidazole + H2O => 4-Amino-5-hydroxymethyl-2-methylpyrimidine + Glycolaldehyde + 0.5 O2 + Phosphate in the cytosol. 4 amino 5 hydroxymethyl 2 methylpyrimidine synthetase, encoded by WP_029313718.1.
Subsystem: Coenzymes and prosthetic groups

- 5-amino-1-(5-phospho-D-ribosyl)imidazole + ATP + CO2 + H2O => 5-amino-1-(5-phospho-D-ribosyl)imidazole-4-carboxylate + ADP + 2 H+ + Phosphate in the cytosol. Phosphoribosylaminoimidazole carboxylase  ATP dependent, encoded by WP_029310832.1 and WP_029310833.1.
Subsystem: Purine metabolism (De novo)

- 5-amino-1-(5-phospho-D-ribosyl)imidazole + CO2 <=> 5-amino-1-(5-phospho-D-ribosyl)imidazole-4-carboxylate + H+ in the cytosol. Phosphoribosylaminoimidazole carboxylase (EC 4.1.1.21), encoded by WP_029310832.1 and WP_029310833.1.
Subsystem: IMP Biosynthesis

- L-Alanine + H2O + NAD+ => H+ + NADH + Ammonium + Pyruvate in the cytosol. L-alanine dehydrogenase (EC 1.4.1.1), encoded by WP_029311313.1.
- N2-Acetyl-L-ornithine + L-Glutamate <=> N-Acetyl-L-glutamate + Ornithine in the cytosol. Ornithine transacetylase (EC 2.3.1.35), encoded by WP_029312997.1 or WP_029313466.1.
Subsystem: Amino Acid Metabolism

- 2-Oxoglutarate + D-Alanine <=> D-Glutamate + Pyruvate in the cytosol. D-alanine transaminase (EC 2.6.1.21), encoded by WP_029314048.1.
Subsystem: Stickland Reaction

- Hydrogen peroxide + Methanol => Formaldehyde + 2 H2O in the cytosol. Peroxidase (multiple substrates) (EC 1.11.1.7), encoded by WP_029313508.1.
- Formaldehyde + H2O + NAD+ => Formate + 2 H+ + NADH in the cytosol. Aldehyde dehydrogenase  formaldehyde  NAD (EC 1.2.1.46), encoded by WP_029311773.1.
Subsystem: Redox Metabolism

- Beta-Alanine + Pyruvate <=> L-Alanine + Malonate semialdehyde in the cytosol. B alanine pyruvate aminotransferase (EC 2.6.1.18), no gene assigned.
Subsystem: beta-Alanine metabolism

- Ornithine [cytosol] + L-Arginine [extracellular space] <=> L-Arginine [cytosol] + Ornithine [extracellular space]. Arginine/ornithine antiporter, encoded by WP_051657461.1.
Subsystem: ARG transport

- Betaine aldehyde + H2O + NADP+ => Glycine betaine + 2 H+ + NADPH in the cytosol. Betaine-aldehyde dehydrogenase (EC 1.2.1.8), encoded by WP_029313903.1.
- H2O + Choline sulfate => Choline + H+ + Sulfate in the cytosol. CHOLINE-SULFATASE-RXN (EC 3.1.6.6), encoded by WP_029313883.1.
Subsystem: Alternate Carbon and Nitrogen source, Amines and Polyamines Metabolism

- Phosphate + Cellobiose <=> D-Glucose 1-phosphate + D-Glucose in the cytosol. Cellobiose phosphorylase (EC 2.4.1.20), no gene assigned.
Subsystem: Cellulose Metabolism

- 4 H+ [cytosol] + 0.5 O2 [cytosol] + Menaquinol 7 [cytosol] => H2O [cytosol] + 4 H+ [extracellular space] + Menaquinone 7 [cytosol]. Menauinol oxidase  72 protons, no gene assigned.
- H+ + NADH + Menaquinone 7 => NAD+ + Menaquinol 7 in the cytosol. NADH dehydrogenase  Menaquinone 7  no proton, encoded by WP_081849170.1.
Subsystem: Membrane bioenergetics

- CTP + H+ + H2O => Ammonium + UTP in the cytosol. DCTP deaminase (EC 3.5.4.13), encoded by WP_029310799.1.
- DUMP + H+ + 5,10-Methylenetetrahydrofolate + NADPH => DTMP + NADP+ + 5,6,7,8-Tetrahydrofolate in the cytosol. Thymidylate synthase (FAD dependent) (EC 2.1.1.148), encoded by WP_029313366.1.
Subsystem: Pyrimidine metabolism

- Dihydroneopterin => Glycolaldehyde + 2 Amino 4 hydroxy 6 hydroxymethyl 7 8 dihydropteridine in the cytosol. Dihydroneopterin aldolase, no gene assigned.
- 4-Aminobenzoate + 2 Amino 4 hydroxy 6 hydroxymethyl 7 8 dihydropteridine => Dihydropteroate + H2O in the cytosol. Dihydropteroate synthase, encoded by WP_051657649.1.
Subsystem: Folate biosynthesis

- GTP + 3 H2O => Formate + 2 H+ + Diphosphate + 2 5 Diamino 6 hydroxy 4 5 phosphoribosylamino pyrimidine in the cytosol. GTP cyclohydrolase II, encoded by WP_051657426.1.
- H+ + H2O + 2 5 Diamino 6 hydroxy 4 5 phosphoribosylamino pyrimidine => 5-Amino-6-(5'-phosphoribosylamino)uracil + Ammonium in the cytosol. Diaminohydroxyphosphoribosylaminopyrimidine deaminase, encoded by WP_029310572.1.
Subsystem: Riboflavin metabolism

- Formate + NAD+ => CO2 + NADH in the cytosol. Formate dehydrogenase (EC 1.2.1.2), encoded by (WP_029312480.1 and WP_029313624.1) or (WP_029313623.1 and WP_029313626.1 and WP_029313628.1 and WP_029313629.1).
Subsystem: Methane metabolism

- CO2 + H+ + Ferredoxin (reduced form 4:2) => Formate + Ferredoxin (oxidized form 4:2) in the cytosol. Formate Dehydrogenase(Ferredoxin dependent), encoded by WP_081849264.1.
Subsystem: Wood Ljungadhl Pathway

- 2 Fe3+ [extracellular space] + Ubiquinol [cytosol] => 2 Fe2+ [extracellular space] + 2 H+ [extracellular space] + Ubiquinone [cytosol]. Quinon:iron(III) oxidoreductase, no gene assigned.
Subsystem: Energy Metabolism

- FAD [cytosol] + D-Gluconate [periplasm] <=> FADH2 [cytosol] + 2-Dehydro-D-gluconate [periplasm]. GADktpp (EC 1.1.99.3), encoded by WP_029314208.1 and WP_035229192.1.
Subsystem: Glycolysis

- 5,6,7,8-Tetrahydrofolate + S Aminomethyldihydrolipoylprotein => 5,10-Methylenetetrahydrofolate + Ammonium + Dihydrolipolprotein in the cytosol. Glycine cleavage complex (EC 2.1.2.10), no gene assigned.
Subsystem: One carbon pool by folate

- 5 L Glutamyl L alanine => L-Alanine + 5-Oxoproline in the cytosol. GGLUCT2, no gene assigned.
Subsystem: Membrane Metabolism

- H2O + Tryptophanyl-beta-D-glucuronide => D-Glucuronate + H+ + L-Tryptophan in the cytosol. Beta-glucuronidase (tryptophanyl), no gene assigned.
- L-Tryptophan + UDP-D-glucuronate <=> UDP + Tryptophanyl-beta-D-glucuronide in the cytosol. Glucuronosyltransferase (tryptophanyl), no gene assigned.
Subsystem: Galactose metabolism

- Glycolate + O2 => Glyoxylate + Hydrogen peroxide in the cytosol. Glycolate oxidase (EC 1.1.3.15), encoded by WP_029312129.1 and WP_029312130.1 and WP_029312131.1.
- Glyoxylate + H2O + NAD+ => 2 H+ + NADH + Oxalate in the cytosol. Glyoxylate oxidase, encoded by WP_029311773.1 or WP_029313539.1.
Subsystem: Glyoxylate and dicarboxylate metabolism

- (R)-S-Lactoylglutathione <=> Reduced glutathione + Methylglyoxal in the cytosol. Glyoxalase I; Ni-dependent (EC 4.4.1.5), encoded by WP_029311363.1.
- ATP + D-Ribulose 5-phosphate => ADP + H+ + D-Ribulose 1,5-bisphosphate in the cytosol. Phosphoribulokinase (EC 2.7.1.19), no gene assigned.
Subsystem: Calvin cycle/Pentose phosphate pathway

- Hydroxymethylglutaryl CoA => Acetoacetate + Acetyl-CoA in the cytosol. Hydroxymethylglutaryl-CoA lyase (EC 4.1.3.4), encoded by WP_029311520.1.
Subsystem: Terpenoid backbone biosynthesis

- Isocitrate + NAD+ <=> 2-Oxoglutarate + CO2 + NADH in the cytosol. Isocitrate dehydrogenase (NAD) (EC 1.1.1.41), encoded by WP_029313782.1.
Subsystem: Citrate cycle (TCA cycle)

- D-Glucose 6-phosphate => 1D-myo-Inositol 1-phosphate in the cytosol. Myo Inositol 1 phosphate synthase (EC 5.5.1.4), encoded by WP_035231199.1.
Subsystem: Inositol phosphate metabolism

- CoA + NAD+ + Propanal <=> H+ + NADH + Propanoyl-CoA in the cytosol. Methylmalonate-semialdehyde dehydrogenase (propanol) (EC 1.2.1.87), encoded by WP_029310458.1.
Subsystem: 1 2 Propanediol Catabolism

- CoA + Malonate semialdehyde + NAD+ => Acetyl-CoA + CO2 + NADH in the cytosol. Methylmalonate-semialdehyde dehydrogenase (malonic semialdehyde) (EC 1.2.1.27), encoded by WP_029310458.1.
Subsystem: Inositol Metabolism

- H+ + Nicotinate + 5-Phospho-alpha-D-ribose 1-diphosphate => Nicotinate D-ribonucleotide + Diphosphate in the cytosol. NAPRTase (EC 2.4.2.11), encoded by WP_029311699.1.
Subsystem: Nicotinate and nicotinamide metabolism

- Nitrite [cytosol] => Nitrite [extracellular space]. Nitrite transport, extracellular, encoded by WP_029310646.1.
Subsystem: Channel-type facilitator

- H+ + Ammonia <=> Ammonium in the cytosol. Ammomnium proton dissociation, spontaneous (no gene).
Subsystem: Other

- ATP + H2O => ADP + H+ + Phosphate in the cytosol. Nucleoside-triphosphatase (ATP) (EC 3.6.4.9), encoded by WP_029311471.1 or WP_029312204.1 or WP_081849263.1.
- ATP + H2O => ADP + H+ + Phosphate in the cytosol. ATP maintenance requirement (EC 3.6.1.15, 3.6.1.3, 3.6.1.5), spontaneous (no gene).
Subsystem: Biomass and maintenance functions

- ATP + 2 H2O + 5-Oxoproline => ADP + L-Glutamate + H+ + Phosphate in the cytosol. 5-Oxoproline amidohydrolase (ATP-hydrolysing) (ir) (EC 3.5.2.9), encoded by WP_029310600.1 or WP_029311914.1.
Subsystem: Glutathione metabolism

- H+ + Pyruvate + Lipoamide => CO2 + S-Acetyldihydrolipoamide in the cytosol. Pyruvate dehydrogenase (lipoamide) (EC 1.2.4.1), encoded by WP_029312732.1 or WP_081848992.1.
- CoA + S-Acetyldihydrolipoamide <=> Acetyl-CoA + Dihydrolipoamide in the cytosol. Pyruvate dehydrogenase (dihydrolipoamide) reversible (EC 2.3.1.12), no gene assigned.
Subsystem: Gluconeogenesis

- H2O + Phosphatidylethanolamine (dihexadecanoyl, n-C16:0) => 2-Acyl-sn-glycero-3-phosphoethanolamine (n-C16:0) + H+ + Hexadecanoate (n-C16:0) in the cytosol. PLIPA1E160 (EC 3.1.1.32), no gene assigned.
- H2O + Phosphatidylethanolamine (dioctadecanoyl, n-C18:0) => 2-Acyl-sn-glycero-3-phosphoethanolamine (n-C18:0) + H+ + Octadecanoate (n-C18:0) in the cytosol. PLIPA1E180 (EC 3.1.1.32), no gene assigned.
Subsystem: Fatty Acid Metabolism

- ATP + Diphosphate => ADP + Inorganic triphosphate in the cytosol. Polyphosphate kinase, encoded by WP_029312404.1 or WP_051657389.1.
- ATP + Phosphate => ADP + Diphosphate in the cytosol. Polyphosphate kinase, encoded by WP_029312404.1.
Subsystem: Respiration

- O2 + Pyridoxine => Hydrogen peroxide + Pyridoxal in the cytosol. Pyridoxine oxidase (EC 1.4.3.5), encoded by WP_035231762.1.
Subsystem: Vitamin B6 metabolism

- H2O + Raffinose => D-Fructose + Melibiose in the periplasm. Raffinose hydrolase (EC 3.2.1.26), no gene assigned.
Subsystem: Alternate Carbon source

- O2 + D-Ribulose 1,5-bisphosphate => 2-Phosphoglycolate + 3-Phospho-D-glycerate + 2 H+ in the cytosol. Ribulose-bisphosphate carboxylase (EC 4.1.1.39), encoded by WP_029311241.1 and WP_029311242.1.
Subsystem: Carbon fixation

- ATP + D-Ribulose => ADP + H+ + D-Ribulose 5-phosphate in the cytosol. RBK Dr (EC 2.7.1.16, 2.7.1.47), encoded by WP_029311650.1.
Subsystem: Pentose and glucuronate interconversions

- H+ [extracellular space] + D-Sorbitol [extracellular space] => H+ [cytosol] + D-Sorbitol [cytosol]. D sorbitol transport in via proton symport, no gene assigned.
Subsystem: Secondary transporters

- Pyruvate + L-Serine <=> L-Alanine + Hydroxypyruvate in the cytosol. Serine-pyruvate aminotransferase (EC 2.6.1.51), encoded by WP_029313264.1.
Subsystem: Alanine, aspartate and glutamate metabolism

- H+ + NADPH + Succinyl-CoA <=> CoA + NADP+ + Succinic semialdehyde in the cytosol. Succinyl-coA reductase (NADPH) (EC 1.2.1.76), encoded by WP_029311537.1.
Subsystem: Oxidoreduction of electron transfer metabolites

- Succinate [cytosol] + Plastoquinone [periplasm] => Fumarate [cytosol] + Plastoquinol [periplasm]. Succinate dehydrogenase (periplasm), no gene assigned.
Subsystem: Photosynthesis

- 4 H+ + 3 NADPH + Sulfite => 3 H2O + Hydrogen sulfide + 3 NADP+ in the cytosol. Sulfite reductase  NADPH2 (EC 1.8.1.2), encoded by WP_029313138.1 or WP_029313140.1.
Subsystem: Phosphate and sulfur

- DTDP-L-rhamnose + NADP+ <=> DTDP-4-dehydro-6-deoxy-L-mannose + H+ + NADPH in the cytosol. DTDP-4-dehydrorhamnose reductase (EC 1.1.1.133), encoded by WP_029312710.1.
Subsystem: Lipopolysaccharide biosynthesis

- Hydrogen peroxide + Reduced thioredoxin => 2 H2O + Oxidized thioredoxin in the cytosol. Hydrogen peroxide reductase (thioredoxin) (EC 1.11.1.16), encoded by WP_029311160.1 and WP_029313273.1.
Subsystem: Cofactor and Prosthetic Group Metabolism

- ATP [cytosol] + H2O [cytosol] + L-Threonine [extracellular space] => ADP [cytosol] + H+ [cytosol] + Phosphate [cytosol] + L-Threonine [cytosol]. L-threonine transport via ABC system, encoded by WP_029313030.1 and WP_029313031.1 and WP_029313032.1 and WP_029313034.1 and WP_029313253.1.
Subsystem: ATP-driven transport

- 2-Oxoglutarate + L-Tryptophan <=> L-Glutamate + Indolepyruvate in the cytosol. Tryptophan transaminase (EC 2.6.1.27), encoded by WP_029312343.1 or WP_029313650.1.
Subsystem: Tryptophan metabolism

- 2 H+ + H2O + Urea => CO2 + 2 Ammonium in the cytosol. Urease (EC 3.5.1.5), encoded by WP_029312841.1 and WP_029312842.1 and WP_029312843.1.
Subsystem: UREA CYCLE

- ATP [cytosol] + H2O [cytosol] + Urea [periplasm] => ADP [cytosol] + H+ [cytosol] + Phosphate [cytosol] + Urea [cytosol]. Urea transport via ABC system (periplasm), encoded by WP_029310688.1 and WP_029310689.1 and WP_029310690.1 and WP_029313251.1 and WP_029313811.1.
Subsystem: Transport, ABC system